Organism: Luteimonas gilva. Proteins placed by automatic annotation (unreviewed entries).

Member: purine-nucleoside phosphorylase (EC 2.4.2.1). Genes: FCE95_01120 (A0A4U5JT22)
  a purine D-ribonucleoside + phosphate = a purine nucleobase + alpha-D-ribose 1-phosphate [RHEA:19805]

Pathway: purine nucleoside salvage (purine metabolism) in Luteimonas gilva.
